KBase model GCF_000013445.1: Lysine biosynthesis
Organism: Methanospirillum hungatei JF-1
6 reactions and 2 genes.
The model file names no subsystems; reactions are grouped by the subsystem or pathway that their identifiers have in BiGG, VMH, KEGG or MetaCyc, so a group may be only a fragment of its pathway.

1. LL-2,6-Diaminoheptanedioate 2-epimerase, EC 5.1.1.7
   LL-2,6-Diaminopimelate <-> meso-2,6-Diaminopimelate  (cytosol)
   Genes: dapF

2. meso-2,6-diaminoheptanedioate carboxy-lyase (L-lysine-forming), EC 4.1.1.20
   H+ + meso-2,6-Diaminopimelate -> CO2 + L-Lysine  (cytosol)
   Genes: lysA

3. UDP-N-acetylmuramoyl-L-alanyl-D-glutamate:(L)-meso-2,6-diaminoheptanedioate gamma-ligase (ADP-forming), EC 6.3.2.13
   ATP + meso-2,6-Diaminopimelate + UDP-N-acetylmuramoyl-L-alanyl-D-glutamate -> ADP + Phosphate + H+ + UDP-N-acetylmuramoyl-L-alanyl-D-gamma-glutamyl-meso-2-6-diaminopimelate  (cytosol)

4. UDP-N-acetylmuramoyl-L-alanyl-D-glutamyl-meso-2,6-diaminoheptanedioate:D-alanyl-D-alanine ligase(ADP-forming), EC 6.3.2.10, 6.3.2.15
   ATP + Ala-Ala + UDP-N-acetylmuramoyl-L-alanyl-D-gamma-glutamyl-meso-2-6-diaminopimelate -> ADP + Phosphate + H+ + UDP-N-acetylmuramoyl-L-alanyl-D-glutamyl-6-carboxy-L-lysyl-D-alanyl- D-alanine  (cytosol)

5. rxn03012, EC 3.5.99.-
   L-2-Amino-6-oxopimelate -> H2O + H+ + tetrahydrodipicolinate  (cytosol)

6. 2,3,4,5-Tetrahydrodipicolinate:NADP+ oxidoreductase, EC 1.3.1.26
   NADPH + H+ + Dihydrodipicolinate -> NADP + tetrahydrodipicolinate  (cytosol)

Genes: dapF, lysA